# Vesicle trafficking > Golgi-ER retrograde trafficking > vesicle tethering > COG tethering complex > component COG8

Organism: Punica granatum
Source: MapMan bin assignment (PLAZA 5.0)

Genes assigned to this bin (1):
- PGR044G1731

Identifier: 22.2.3.1.8
Parent bin: Vesicle trafficking > Golgi-ER retrograde trafficking > vesicle tethering > COG tethering complex
